Organism: Pedococcus cremeus. Proteins placed by automatic annotation (unreviewed entries).

Sub-pathway: N-formimidoyl-L-glutamate from L-histidine
Step 1 of 3: histidine ammonia-lyase (EC 4.3.1.3). Genes: SAMN05216199_2617 (A0A1H9VWA9)
  L-histidine = trans-urocanate + NH4(+) [RHEA:21232]
Step 2 of 3: urocanate hydratase (EC 4.2.1.49). Genes: hutU (SAMN05216199_2616, A0A1H9VXQ3)
  4-imidazolone-5-propanoate = trans-urocanate + H2O [RHEA:13101]
Step 3 of 3: imidazolonepropionase (EC 3.5.2.7). Genes: hutI (SAMN05216199_2609, A0A1H9VWG3)
  4-imidazolone-5-propanoate + H2O = N-formimidoyl-L-glutamate [RHEA:23660]

Pathway: L-histidine degradation into L-glutamate (amino-acid degradation) in Pedococcus cremeus.
